MapMan bin: Protein biosynthesis > organelle machinery > mitochondrial ribosome > large ribosomal subunit proteome > component mtRPL13
Species: Cucumis sativus L.
Database: MapMan bin assignment (PLAZA 5.0)
Identifier: 17.7.1.1.12
Parent bin: Protein biosynthesis > organelle machinery > mitochondrial ribosome > large ribosomal subunit proteome

Genes assigned to this bin (1):
- CsaV3_6G042550
